C5-Branched dibasic acid metabolism - Phaseolus vulgaris (common bean)
KEGG pathway pvu00660
Organism: Phaseolus vulgaris (common bean) (Eukaryotes > Plants > Eudicots > Pea family)
Genes are placed on KEGG's reference pathway by orthology. The organism may not use every step.
Class: Metabolism > Carbohydrate metabolism

## Isoleucine biosynthesis, pyruvate => 2-oxobutanoate (module M00535, partly present)
Step 1: Pyruvate => (R)-2-Methylmalate. Reaction R07399. No gene is listed for this step.
Step 2: (R)-2-Methylmalate <=> 2-Methylmaleate. (R)-2-Methylmalate <=> 2-Methylmaleate + H2O (R03896, EC 4.2.1.35). Catalysed by 3-isopropylmalate/(R)-2-methylmalate dehydratase large subunit: IIL1 (137830373); 3-isopropylmalate/(R)-2-methylmalate dehydratase small subunit: 137818118.
Step 3: 2-Methylmaleate <=> D-erythro-3-Methylmalate. 2-Methylmaleate + H2O <=> D-erythro-3-Methylmalate (R03898, EC 4.2.1.35). Catalysed by 3-isopropylmalate/(R)-2-methylmalate dehydratase large subunit: IIL1; 3-isopropylmalate/(R)-2-methylmalate dehydratase small subunit: 137818118.
Step 4: D-erythro-3-Methylmalate <=> 2-Oxobutanoate. 2-Oxobutanoate + CO2 + NADH + H+ <=> D-erythro-3-Methylmalate + NAD+ (R00994, EC 1.1.1.85). Catalysed by 3-isopropylmalate dehydrogenase: 137836073.

## Further reactions
- Pyruvate => (S)-2-Acetolactate. (S)-2-Acetolactate + CO2 <=> 2 Pyruvate (R00226, EC 2.2.1.6). Catalysed by acetolactate synthase I/II/III large subunit: 137820408, 137832601; acetolactate synthase I/III small subunit: 137812235.

## Compounds on the reference map, across all species
Pyruvate; Acetyl-CoA; L-Glutamate; 2-Oxoglutarate; Acetate; Glyoxylate; Propanoyl-CoA; 2-Oxobutanoate; cis-Aconitate; Itaconate; Itaconyl-CoA; 4-Methylene-L-glutamate; (R)-Acetoin; (3S)-Citramalyl-CoA; 4-Methylene-L-glutamine; Mesaconate; 2-Methylmaleate; trans-Aconitate; (R)-2-Methylmalate; (S)-2-Methylmalate; 2-Hydroxyglutarate; Propanoyl phosphate; L-threo-3-Methylaspartate; (S)-2-Acetolactate; L-erythro-3-Methylmalyl-CoA; 2-Methylfumaryl-CoA; L-threo-3-Methylmalate; Methyloxaloacetate; D-threo-3-Methylmalate; D-erythro-3-Methylmalate; Parapyruvate; 4-Hydroxy-4-methylglutamate; 4-Methylene-2-oxoglutarate; 4-Methyl-L-glutamate; 2-Hydroxyparaconate

## Related pathways
- Glycolysis / Gluconeogenesis; Citrate cycle (TCA cycle); Alanine, aspartate and glutamate metabolism; Valine, leucine and isoleucine biosynthesis; Pyruvate metabolism; Propanoate metabolism; Nicotinate and nicotinamide metabolism
